DTTP biosynthesis in Bombilactobacillus mellifer

Class: Pyrimidine metabolism. Proteins placed by automatic annotation (unreviewed entries).

Member: thymidylate synthase (EC 2.1.1.45). Genes: thyA (JG30_08790, A0A0F4LSP2)
  dUMP + (6R)-5,10-methylene-5,6,7,8-tetrahydrofolate = 7,8-dihydrofolate + dTMP [RHEA:12104]
